Organism: Elaeis guineensis
Source: OilpalmCyc enzyme list, placed on PMN pathways by enzyme name (computationally predicted pathway/genome database)

Steps:
1. chorismate => prephenate (EC 5.4.99.5)
   enzyme: chorismate mutase, encoded by p5.00_sc00118_p0022, p5.00_sc00151_p0008, p5.00_sc00363_p0002, p5.00_sc00621_p0002, p5.00_sc00044_p0033
2. prephenate + L-glutamate <=> L-arogenate + 2-oxoglutarate (EC 2.6.1.79)
   no enzyme is linked to this step in the database
3. H+ + L-arogenate => CO2 + H2O + L-phenylalanine (EC 4.2.1.91)
   enzyme: arogenate dehydratase, encoded by p5.00_sc00107_p0013, p5.00_sc07714_p0001, p5.00_sc00121_p0086, p5.00_sc00012_p0023, p5.00_sc00016_p0108, p5.00_sc00002_p0366, p5.00_sc00002_p0367, p5.00_sc00450_p0004, p5.00_sc00038_p0057, p5.00_sc02434_p0001
4. L-arogenate + NADP+ => L-tyrosine + CO2 + NADPH (EC 1.3.1.78)
   enzyme: arogenate dehydrogenase, encoded by p5.00_sc00116_p0109, p5.00_sc00293_p0004, p5.00_sc00033_p0090
   follows step 2

Genes (18): p5.00_sc00118_p0022, p5.00_sc00151_p0008, p5.00_sc00363_p0002, p5.00_sc00621_p0002, p5.00_sc00044_p0033, p5.00_sc00107_p0013, p5.00_sc07714_p0001, p5.00_sc00121_p0086, p5.00_sc00012_p0023, p5.00_sc00016_p0108, p5.00_sc00002_p0366, p5.00_sc00002_p0367, p5.00_sc00450_p0004, p5.00_sc00038_p0057, p5.00_sc02434_p0001, p5.00_sc00116_p0109, p5.00_sc00293_p0004, p5.00_sc00033_p0090

Pathway name: superpathway of L-phenylalanine and L-tyrosine biosynthesis

Identifier: PWY-3481
Pathway class: Amino Acid Biosynthesis
Sub-pathways: L-phenylalanine biosynthesis II; L-tyrosine biosynthesis II
Evidence in the reference record: computational

Summary (from the reference record of this pathway):
The three aromatic amino acids tryptophan, tyrosine, and phenylalanine are all derived from a common precursor chorismate. In tyrosine and phenylalanine biosynthesis, chorismate is first converted to an intermediate prephenate. There are two possible routes to synthesize phenylalanine or tyrosine from the intermediate prephenate: 1) via arogenate by the activity of prephenate aminotransferase, illustrated here, or 2) via phenylpyruvate by the activity of prephenate dehydratase for phenylalanine synthesis, or via hydroxyphenylpyruvate by the activity of prephenate dehydrogenase for tyrosine synthesis. The latter route has been confirmed in many microorganisms including E.coli and yeast. In fact, the two alternative routes have been reported co-exist in microorganisms. However, compiling evidence suggests that many plants may only employ the arogenate route for phenylalanine and tyrosine synthesis. There is so far no sound evidence support the other route in plants.
